A KEGG organism pathway
Organism: Mucilaginibacter cryoferens (Prokaryotes > Bacteria > Bacteroidota > Mucilaginibacter)
Derived from the reference map by orthology, which does not show that the pathway is active here.
Only part of this genome's gene assignments is listed here.

Reactions:
* D-Fructose 6-phosphate => D-Glucosamine 6-phosphate. L-Glutamine + D-Fructose 6-phosphate <=> L-Glutamate + D-Glucosamine 6-phosphate (R00768, EC 2.6.1.16). Catalysed by glutamine---fructose-6-phosphate transaminase (isomerizing): glmS (HDF20_27810).
* UDP-N-acetyl-alpha-D-glucosamine => UDP-N-acetyl-3-(1-carboxyvinyl)-D-glucosamine. Phosphoenolpyruvate + UDP-N-acetyl-alpha-D-glucosamine <=> UDP-N-acetyl-3-(1-carboxyvinyl)-D-glucosamine + Orthophosphate (R00660, EC 2.5.1.7). Catalysed by UDP-N-acetylglucosamine 1-carboxyvinyltransferase: murA (HDF20_10555).

This pathway is Amino sugar and nucleotide sugar metabolism - Mucilaginibacter cryoferens.
KEGG pathway muf00520
Class: Metabolism > Glycan biosynthesis and metabolism
